RNA biosynthesis > transcriptional regulation > transcriptional repression > LEUNIG-SEUSS repressor complex
Lactuca sativa, MapMan bin assignment (PLAZA 5.0)

Identifier: 15.5.51.6
Parent bin: RNA biosynthesis > transcriptional regulation > transcriptional repression
Child terms with annotated genes: RNA biosynthesis > transcriptional regulation > transcriptional repression > LEUNIG-SEUSS repressor complex > component LUG/LUH (5); RNA biosynthesis > transcriptional regulation > transcriptional repression > LEUNIG-SEUSS repressor complex > adapter component SEU/SLK (4)

RNA biosynthesis > transcriptional regulation > transcriptional repression > LEUNIG-SEUSS repressor complex > component LUG/LUH (5):
- Lsat_1_v5_gn_9_12200
- Lsat_1_v5_gn_5_99180
- Lsat_1_v5_gn_6_22840
- Lsat_1_v5_gn_5_179300
- Lsat_1_v5_gn_5_32800

RNA biosynthesis > transcriptional regulation > transcriptional repression > LEUNIG-SEUSS repressor complex > adapter component SEU/SLK (4):
- Lsat_1_v5_gn_9_54401
- Lsat_1_v5_gn_2_133101
- Lsat_1_v5_gn_1_9801
- Lsat_1_v5_gn_8_7441
